Pathway: Benzoate degradation - Dokdonella koreensis
KEGG pathway dko00362
Organism: Dokdonella koreensis (Prokaryotes > Bacteria > other Gammaproteobacteria > Dokdonella)
Projected from a reference pathway through KEGG orthologs, so not all of it need apply to this organism.
Class: Metabolism > Xenobiotics biodegradation and metabolism

[Reactions]
2-Hydroxymuconate semialdehyde => 2-Hydroxymuconate. 2-Hydroxymuconate semialdehyde + NAD+ + H2O <=> 2-Hydroxymuconate + NADH + H+ (R02762, EC 1.2.1.85). Catalysed by aminomuconate-semialdehyde/2-hydroxymuconate-6-semialdehyde dehydrogenase: I596_481.
3-Oxoadipyl-CoA => Succinyl-CoA + Acetyl-CoA. Succinyl-CoA + Acetyl-CoA <=> CoA + 3-Oxoadipyl-CoA (R00829, EC 2.3.1.16). Catalysed by acetyl-CoA acyltransferase: I596_1377.
3,4-Dihydroxybenzoate => 3-Carboxy-cis,cis-muconate. 3,4-Dihydroxybenzoate + Oxygen <=> 3-Carboxy-cis,cis-muconate (R01631, EC 1.13.11.3). Catalysed by protocatechuate 3,4-dioxygenase, beta subunit: I596_3508.
3-Hydroxypimeloyl-CoA => 3-Oxopimeloyl-CoA. 3-Hydroxypimeloyl-CoA + NAD+ <=> 3-Oxopimeloyl-CoA + NADH + H+ (R05305, EC 1.1.1.35). Catalysed by 3-hydroxyacyl-CoA dehydrogenase / enoyl-CoA hydratase / 3-hydroxybutyryl-CoA epimerase: I596_485; 3-hydroxyacyl-CoA dehydrogenase: I596_1378.
3-Oxopimeloyl-CoA => Glutaryl-CoA. 3-Oxopimeloyl-CoA + CoA <=> Glutaryl-CoA + Acetyl-CoA (R05586, EC 2.3.1.16). Catalysed by acetyl-CoA acyltransferase: I596_1377.
Glutaryl-CoA => Crotonoyl-CoA. Glutaryl-CoA + Electron-transferring flavoprotein <=> Crotonoyl-CoA + Reduced electron-transferring flavoprotein + CO2 (R02488, EC 1.3.8.6). Catalysed by glutaryl-CoA dehydrogenase: I596_3228.
Crotonoyl-CoA => (S)-3-Hydroxybutanoyl-CoA. (S)-3-Hydroxybutanoyl-CoA <=> Crotonoyl-CoA + H2O (R03026, EC 4.2.1.17). Catalysed by 3-hydroxyacyl-CoA dehydrogenase / enoyl-CoA hydratase / 3-hydroxybutyryl-CoA epimerase: I596_485.
Acetoacetyl-CoA => Acetyl-CoA. 2 Acetyl-CoA <=> CoA + Acetoacetyl-CoA (R00238, EC 2.3.1.16, 2.3.1.9). Catalysed by acetyl-CoA C-acetyltransferase: I596_1162, I596_135; acetyl-CoA acyltransferase: I596_1377.

[Compounds on the reference map, across all species]
Pyruvate; Acetyl-CoA; Oxaloacetate; Acetaldehyde; Catechol; Succinyl-CoA; Phenol; 4-Hydroxybenzoate; Benzoate; 2,3-Dihydroxybenzoate; 3,4-Dihydroxybenzoate; Acetoacetyl-CoA; Benzoyl-CoA; Glutaryl-CoA; Hydroquinone; 3-Hydroxybenzoate; 2-Hydroxy-2,4-pentadienoate; 2,5-Dihydroxybenzoate; 2-Hydroxymuconate semialdehyde; 3-Oxoadipate; Crotonoyl-CoA; Pimeloyl-CoA; (S)-3-Hydroxybutanoyl-CoA; 3-Carboxy-cis,cis-muconate; 2-Carboxy-2,5-dihydro-5-oxofuran-2-acetate; Benzene; Resorcinol; 2-Maleylacetate; 3-Oxoadipyl-CoA; Glutaconyl-1-CoA; cis,cis-Muconate; 2-Hydroxymuconate; 4-Methoxybenzoate; Benzene-1,2,4-triol; 4-Hydroxybenzoyl-CoA; gamma-Oxalocrotonate; 2-Oxo-2,3-dihydrofuran-5-acetate; 4-Hydroxy-2-oxopentanoate; 2-Pyrone-4,6-dicarboxylate; 3-Hydroxy-cis,cis-muconate; cis-1,2-Dihydrobenzene-1,2-diol; 4-Carboxy-4-hydroxy-2-oxoadipate; (1E,3E)-4-Hydroxybuta-1,3-diene-1,2,4-tricarboxylate; (1E)-4-Oxobut-1-ene-1,2,4-tricarboxylate; 3-Carboxy-2-hydroxymuconate semialdehyde; 4-Carboxy-2-hydroxymuconate semialdehyde; 3-Carboxy-2,5-dihydro-5-oxofuran-2-acetate; 2-Hydroxy-2-hydropyrone-4,6-dicarboxylate; Parapyruvate; 4-Methylene-2-oxoglutarate; (1R,6S)-1,6-Dihydroxycyclohexa-2,4-diene-1-carboxylate; Cyclohexa-1,5-diene-1-carbonyl-CoA; 2-Aminobenzenesulfonate; 3-Sulfocatechol; 3-Hydroxypimeloyl-CoA; 3-Oxopimeloyl-CoA; 6-Carboxyhex-2-enoyl-CoA; 6-Hydroxycyclohex-1-ene-1-carbonyl-CoA; Cyclohexa-2,5-diene-1-carbonyl-CoA; Cyclohexa-1,4-diene-1-carbonyl-CoA; Cyclohex-1-ene-1-carbonyl-CoA; 2-Hydroxycyclohexane-1-carbonyl-CoA; 2-Oxocyclohexane-1-carbonyl-CoA; 6-Oxocyclohex-1-ene-1-carbonyl-CoA; Cyclohexane-1-carboxylate; Cyclohexane-1-carbonyl-CoA; 5-Carboxy-2-pentenoyl-CoA; (S)-5-Oxo-2,5-dihydrofuran-2-acetate; 3,4-Didehydroadipyl-CoA; 3,4-Didehydroadipyl-CoA semialdehyde; 2,3-Epoxy-2,3-dihydrobenzoyl-CoA; 2,6-Dihydroxybenzoate

[Related pathways]
Glycolysis / Gluconeogenesis; Citrate cycle (TCA cycle); Tyrosine metabolism; Phenylalanine metabolism; Chlorocyclohexane and chlorobenzene degradation; Folate biosynthesis
